Organism: Homo sapiens
Evidence: text mining, prediction, high-throughput screens or automatic expansion of pathway diagrams; not curated as such by hand

Text-mined or predicted regulation:
- [this gene product] ([this gene product]) induces transcription of [this gene product] [ExTRI, ReMap, DoRothEA confidence D; PMID 12370343, 17526487, 18180303, 19016003, 22281835, 8592516, 8943074, 9280058, 9597751]
- Transcription factors without a cited paper, each regulates transcription of [this gene product]: CEBPA [ARACNe-GTEx, PAZAR, DoRothEA confidence D]; CREB3L1, ELK4, FOXM1, MEF2C, STAT5B, ZBED1 [ReMap, DoRothEA confidence D]; CTCF, GATA3 [HOCOMOCO, JASPAR, PAZAR, DoRothEA confidence C]; E2F4, ESR1, ETS1, HNF4A, MITF, TFAP2C [PAZAR, DoRothEA confidence D]; EP300 [ENCODE-distal]; RAD21 [ENCODE-proximal]; TCF7 [HOCOMOCO, ReMap, DoRothEA confidence C]
- Phosphorylation at Ser116 by PRKCA [KEA; PMID 17570479]

Target: CREM
Identifier: Q03060
Protein name: cAMP-responsive element modulator